Glycolysis in Luteibaculum oceani

Class: Carbohydrate degradation. Proteins placed by automatic annotation (unreviewed entries).

Sub-pathway: D-glyceraldehyde 3-phosphate from glycerone phosphate
Step 1 of 1: triose-phosphate isomerase (EC 5.3.1.1). Genes: tpiA (FRX97_10210, A0A5C6UY44)
  D-glyceraldehyde 3-phosphate = dihydroxyacetone phosphate [RHEA:18585]

Sub-pathway: pyruvate from D-glyceraldehyde 3-phosphate
Step 2 of 5: phosphoglycerate kinase (EC 2.7.2.3). Genes: pgk (FRX97_01970, A0A5C6VJE7)
  (2R)-3-phosphoglycerate + ATP = (2R)-3-phospho-glyceroyl phosphate + ADP [RHEA:14801]
Step 3 of 5: phosphoglycerate mutase (2,3-diphosphoglycerate-dependent) (EC 5.4.2.11); phosphoglycerate mutase (2,3-diphosphoglycerate-independent) (EC 5.4.2.12). Genes: gpmI (FRX97_11630, A0A5C6UQK3)
  (2R)-2-phosphoglycerate = (2R)-3-phosphoglycerate [RHEA:15901]
Step 4 of 5: phosphopyruvate hydratase (EC 4.2.1.11). Genes: eno (FRX97_08905, A0A5C6V0Q1)
  (2R)-2-phosphoglycerate = phosphoenolpyruvate + H2O [RHEA:10164]
Step 5 of 5: pyruvate kinase (EC 2.7.1.40). Genes: pyk (FRX97_01930, A0A5C6VK79)
  pyruvate + ATP = phosphoenolpyruvate + ADP + H(+) [RHEA:18157]
